Methylamine degradation in Hyphomonas hirschiana VP5

Class: One-carbon metabolism. Proteins placed by automatic annotation (unreviewed entries).

Other members. Genes: HHI_02812 (A0A059FYY6)
